Nitrogen metabolism - Rhizobium oryzihabitans
KEGG pathway roy00910
Organism: Rhizobium oryzihabitans (Prokaryotes > Bacteria > Alphaproteobacteria > Rhizobium)
Projected from a reference pathway through KEGG orthologs, so not all of it need apply to this organism.
Class: Metabolism > Energy metabolism

[Reactions]
Nitrous oxide => Nitrogen. Nitrogen + 2 Ferricytochrome c + H2O <=> Nitrous oxide + 2 Ferrocytochrome c + 2 H+ (R02804, EC 1.7.2.4). Catalysed by nitrous-oxide reductase: nosZ (G3A56_26655).
Nitrite => Ammonia. Ammonia + 3 NAD+ + 2 H2O <=> Nitrite + 3 NADH + 3 H+ (R00787, EC 1.7.1.4). Catalysed by nitrite reductase [NAD(P)H] large subunit: G3A56_21515.
Nitrite => Ammonia. Ammonia + 3 NADP+ + 2 H2O <=> Nitrite + 3 NADPH + 3 H+ (R00789, EC 1.7.1.4). Catalysed by nitrite reductase [NAD(P)H] large subunit: G3A56_21515.
Ammonia => L-Glutamine. ATP + L-Glutamate + Ammonia <=> ADP + Orthophosphate + L-Glutamine (R00253, EC 6.3.1.2). Catalysed by glutamine synthetase: glnA (G3A56_01245), G3A56_08075, G3A56_10540, G3A56_13885, G3A56_15245.
L-Glutamate <=> Ammonia. L-Glutamate + NADP+ + H2O <=> 2-Oxoglutarate + Ammonia + NADPH + H+ (R00248, EC 1.4.1.13). Catalysed by glutamate synthase (NADPH) large chain: gltB (G3A56_20885); glutamate synthase (NADPH) small chain: G3A56_20875.
L-Glutamine => L-Glutamate. 2 L-Glutamate + NADP+ <=> L-Glutamine + 2-Oxoglutarate + NADPH + H+ (R00114, EC 1.4.1.13). Catalysed by glutamate synthase (NADPH) large chain: gltB; glutamate synthase (NADPH) small chain: G3A56_20875.
CO2 => HCO3-. HCO3- + H+ <=> CO2 + H2O (R10092, EC 4.2.1.1). Catalysed by carbonic anhydrase: G3A56_13510; carbonic anhydrase: G3A56_03475.
2-Nitropropane => Nitrite. Ethylnitronate + Oxygen + Reduced FMN <=> Acetaldehyde + Nitrite + FMN + H2O (R00025, EC 1.13.12.16). Catalysed by nitronate monooxygenase: G3A56_09395.

[Other genes on the map]
G3A56_21530: ABC transporter substrate-binding protein [K15576]
ntrB (G3A56_21525): nitrate ABC transporter permease [K15577]
G3A56_21520: ABC transporter ATP-binding protein [K15578; EC 7.3.2.4]
